NAD(+) biosynthesis in Hylia prasina

Class: Cofactor biosynthesis. Proteins placed by automatic annotation (unreviewed entries).

Sub-pathway: nicotinamide D-ribonucleotide from 5-phospho-alpha-D-ribose 1-diphosphate and nicotinamide
Step 1 of 1: nicotinamide phosphoribosyltransferase (EC 2.4.2.12). Genes: Nampt (HYLPRA_R08223, A0A7K5WL59)
  beta-nicotinamide D-ribonucleotide + diphosphate = 5-phospho-alpha-D-ribose 1-diphosphate + nicotinamide + H(+) [RHEA:16149]

Sub-pathway: nicotinate D-ribonucleotide from nicotinate
Step 1 of 1: nicotinate phosphoribosyltransferase (EC 6.3.4.21). Genes: Naprt (HYLPRA_R01006, A0A7K5WA20)
  5-phospho-alpha-D-ribose 1-diphosphate + nicotinate + ATP + H2O = nicotinate beta-D-ribonucleotide + ADP + phosphate + diphosphate [RHEA:36163]

Sub-pathway: deamido-NAD(+) from nicotinate D-ribonucleotide
Step 1 of 1: nicotinate-nucleotide adenylyltransferase (EC 2.7.7.18); nicotinamide-nucleotide adenylyltransferase (EC 2.7.7.1). Genes: Nmnat3 (HYLPRA_R07616, A0A7K5WGQ9), Nmnat1 (HYLPRA_R10575, A0A7K5WW80)
  nicotinate beta-D-ribonucleotide + ATP + H(+) = deamido-NAD(+) + diphosphate [RHEA:22860]
  beta-nicotinamide D-ribonucleotide + ATP + H(+) = diphosphate + NAD(+) [RHEA:21360]

Not placed at a step:
Other members. Genes: Qprt_0 (HYLPRA_R08692, A0A7K5WGT8), Nadsyn1 (HYLPRA_R08748, A0A7K5WNJ7), Qprt_1 (HYLPRA_R07195, A0A7K5WRD7)
